Molybdopterin biosynthesis in Stenotrophomonas maltophilia K279a

Class: Cofactor biosynthesis. Proteins placed by automatic annotation (unreviewed entries).

Member: molybdopterin synthase (EC 2.8.1.12). Genes: moaE (Smlt2778, B2FUL6)
  2 [molybdopterin-synthase sulfur-carrier protein]-C-terminal-Gly-aminoethanethioate + cyclic pyranopterin phosphate + H2O = molybdopterin + 2 [molybdopterin-synthase sulfur-carrier protein]-C-terminal Gly-Gly + 2 H(+) [RHEA:26333]
Member: molybdopterin molybdotransferase (EC 2.10.1.1). Genes: moeA (Smlt2780, B2FUL8)
  adenylyl-molybdopterin + molybdate = Mo-molybdopterin + AMP + H(+) [RHEA:35047]
Other members. Genes: Smlt2781 (B2FUL9)
